Organism: Aliidongia dinghuensis. Proteins placed by automatic annotation (unreviewed entries).

Sub-pathway: protein N(6)-(lipoyl)lysine from octanoyl-[acyl-carrier-protein]
Step 1 of 2: lipoyl(octanoyl) transferase (EC 2.3.1.181). Genes: lipB (GCM10011611_41910, A0A8J2YY05)
  octanoyl-[ACP] + L-lysyl-[protein] = N(6)-octanoyl-L-lysyl-[protein] + holo-[ACP] + H(+) [RHEA:17665]
Step 2 of 2: lipoyl synthase (EC 2.8.1.8). Genes: lipA2 (GCM10011611_20890, A0A8J2YTA0)
  [[Fe-S] cluster scaffold protein carrying a second [4Fe-4S](2+) cluster] + N(6)-octanoyl-L-lysyl-[protein] + 2 oxidized [2Fe-2S]-[ferredoxin] + 2 S-adenosyl-L-methionine + 4 H(+) = [[Fe-S] cluster scaffold protein] + N(6)-[(R)-dihydrolipoyl]-L-lysyl-[protein] + 4 Fe(3+) + 2 hydrogen sulfide + 2 5'-deoxyadenosine + 2 L-methionine + 2 reduced [2Fe-2S]-[ferredoxin] [RHEA:16585]

Pathway: protein lipoylation via endogenous pathway (protein modification) in Aliidongia dinghuensis.
